# Cysteine and methionine metabolism - Streptococcus uberis
KEGG pathway sub00270
Organism: Streptococcus uberis (Prokaryotes > Bacteria > Bacilli > Streptococcus)
Genes are placed on KEGG's reference pathway by orthology. The organism may not use every step.
Class: Metabolism > Amino acid metabolism

## Cysteine biosynthesis, serine => cysteine (module M00021, complete in this genome)
1) L-Serine <=> O-Acetyl-L-serine. L-Serine + Acetyl-CoA <=> O-Acetyl-L-serine + CoA (R00586, EC 2.3.1.30). Catalysed by serine O-acetyltransferase: cysE (SUB0269), SUB1030.
2) O-Acetyl-L-serine + Hydrogen sulfide => L-Cysteine. O-Acetyl-L-serine + Hydrogen sulfide <=> L-Cysteine + Acetate (R00897, EC 2.5.1.47). Catalysed by cysteine synthase: cysM (SUB1379).

## Methionine biosynthesis, aspartate => homoserine => methionine (module M00017, partly present)
1) L-Aspartate => 4-Phospho-L-aspartate. ATP + L-Aspartate <=> ADP + 4-Phospho-L-aspartate (R00480, EC 2.7.2.4). Catalysed by aspartate kinase: SUB0316.
2) 4-Phospho-L-aspartate => L-Aspartate 4-semialdehyde. L-Aspartate 4-semialdehyde + Orthophosphate + NADP+ <=> 4-Phospho-L-aspartate + NADPH + H+ (R02291, EC 1.2.1.11). Catalysed by aspartate-semialdehyde dehydrogenase: asd (SUB0939).
3) L-Aspartate 4-semialdehyde <=> L-Homoserine. L-Homoserine + NAD+ <=> L-Aspartate 4-semialdehyde + NADH + H+ (R01773, EC 1.1.1.3). Catalysed by homoserine dehydrogenase: hom (SUB0810). Alternatively: L-Homoserine + NADP+ <=> L-Aspartate 4-semialdehyde + NADPH + H+ (R01775, EC 1.1.1.3). Catalysed by homoserine dehydrogenase: hom.
4) L-Homoserine <=> O-Succinyl-L-homoserine. Reaction R01777. No gene is listed for this step.
5) O-Succinyl-L-homoserine => L-Cystathionine. Reaction R03260. No gene is listed for this step.
6) From the product of step 3: L-Homoserine => O-Phospho-L-homoserine. ATP + L-Homoserine <=> ADP + O-Phospho-L-homoserine (R01771, EC 2.7.1.39). Catalysed by homoserine kinase: thrB (SUB0811).
7) O-Phospho-L-homoserine => L-Cystathionine. Reaction R13363. No gene is listed for this step.
8) L-Cystathionine => L-Homocysteine. L-Cystathionine + H2O <=> L-Homocysteine + Ammonia + Pyruvate (R01286, EC 4.4.1.13). Catalysed by cysteine-S-conjugate beta-lyase: SUB0427.
9) L-Homocysteine => L-Methionine. Reaction R00946 or R04405. No gene is listed for this step.

## Cysteine biosynthesis, methionine => cysteine (module M00609, partly present)
1) L-Methionine => S-Adenosyl-L-methionine. Orthophosphate + Diphosphate + S-Adenosyl-L-methionine <=> ATP + L-Methionine + H2O (R00177, EC 2.5.1.6). Catalysed by S-adenosylmethionine synthetase: metK (SUB1211).
2) S-Adenosyl-L-methionine => S-Adenosyl-L-homocysteine. Reaction R10404. No gene is listed for this step.
3) S-Adenosyl-L-homocysteine => S-Ribosyl-L-homocysteine. S-Adenosyl-L-homocysteine + H2O <=> S-Ribosyl-L-homocysteine + Adenine (R00194, EC 3.2.2.9). Catalysed by adenosylhomocysteine nucleosidase: mtnN (SUB0471).
4) S-Ribosyl-L-homocysteine => L-Homocysteine. S-Ribosyl-L-homocysteine <=> (S)-4,5-Dihydroxypentane-2,3-dione + L-Homocysteine (R01291, EC 4.4.1.21). Catalysed by S-ribosylhomocysteine lyase: luxS (SUB1399).
5) L-Homocysteine => L-Cystathionine. Reaction R10305. No gene is listed for this step.
6) L-Cystathionine <=> L-Cysteine. Reaction R01001. No gene is listed for this step.

## Further reactions
  S-Adenosylmethioninamine => 5'-Methylthioadenosine. S-Adenosylmethioninamine + Putrescine <=> 5'-Methylthioadenosine + Spermidine (R01920, EC 2.5.1.16). Catalysed by spermidine synthase: speE (SUB1320).
  5'-Methylthioadenosine => 5-Methylthio-D-ribose. 5'-Methylthioadenosine + H2O <=> Adenine + 5-Methylthio-D-ribose (R01401, EC 3.2.2.9). Catalysed by adenosylhomocysteine nucleosidase: mtnN.
  2-Oxobutanoate <=> (S)-2-Aminobutanoate. (S)-2-Aminobutanoate + 2-Oxoglutarate <=> 2-Oxobutanoate + L-Glutamate (R10991, EC 2.6.1.42). Catalysed by branched-chain amino acid aminotransferase: SUB1010.
  (S)-2-Aminobutanoate => gamma-L-Glutamyl-L-2-aminobutyrate. ATP + L-Glutamate + (S)-2-Aminobutanoate <=> ADP + Orthophosphate + gamma-L-Glutamyl-L-2-aminobutyrate (R10993, EC 6.3.2.2). Catalysed by glutamate---cysteine ligase: gshA (SUB0146).
  L-Cysteine <=> Pyruvate. L-Cysteine + H2O <=> Hydrogen sulfide + Pyruvate + Ammonia (R00782, EC 4.4.1.13). Catalysed by cysteine-S-conjugate beta-lyase: SUB0427.
  Mercaptopyruvate => 3-Mercaptolactate. 3-Mercaptolactate + NAD+ <=> Mercaptopyruvate + NADH + H+ (R03104, EC 1.1.1.27). Catalysed by L-lactate dehydrogenase: ldh (SUB0879).
  L-Cystine => Thiocysteine. L-Cystine + H2O <=> Pyruvate + Ammonia + Thiocysteine (R02408, EC 4.4.1.13). Catalysed by cysteine-S-conjugate beta-lyase: SUB0427.
  L-Serine => Dehydroalanine. L-Serine <=> Dehydroalanine + H2O (R00590, EC 4.3.1.17). Catalysed by L-serine dehydratase: sdhB (SUB1848), sdhA (SUB1849).
  O-Phospho-L-serine <=> 3-Phosphonooxypyruvate. O-Phospho-L-serine + 2-Oxoglutarate <=> 3-Phosphonooxypyruvate + L-Glutamate (R04173, EC 2.6.1.52). Catalysed by phosphoserine aminotransferase: serC (SUB0445).
  3-Phosphonooxypyruvate <=> 3-Phospho-D-glycerate. 3-Phospho-D-glycerate + NAD+ <=> 3-Phosphonooxypyruvate + NADH + H+ (R01513, EC 1.1.1.95). Catalysed by D-3-phosphoglycerate dehydrogenase / 2-oxoglutarate reductase: SUB0447.
  O-Phospho-L-serine => L-Cysteine. O-Phospho-L-serine + Hydrogen sulfide <=> L-Cysteine + Orthophosphate (R07274, EC 2.5.1.47). Catalysed by cysteine synthase: cysM.
  L-Methionine S-oxide => L-Methionine. L-Methionine + Thioredoxin disulfide + H2O <=> L-Methionine S-oxide + Thioredoxin (R02025, EC 1.8.4.14). Catalysed by L-methionine (R)-S-oxide reductase: SUB1215.

## Modules complete in this genome
  Cysteine biosynthesis, serine => cysteine (M00021)
